Tetrahydrofolate biosynthesis in Nocardia nova SH22a

Class: Cofactor biosynthesis. Proteins placed by automatic annotation (unreviewed entries).

Sub-pathway: 2-amino-4-hydroxy-6-hydroxymethyl-7,8-dihydropteridine diphosphate from 7,8-dihydroneopterin triphosphate
Step 3 of 4: dihydroneopterin aldolase (EC 4.1.2.25); 7,8-dihydroneopterin oxygenase (EC 1.13.11.81). Genes: folB (NONO_c04300, W5T8D3)
  7,8-dihydroneopterin = 6-hydroxymethyl-7,8-dihydropterin + glycolaldehyde [RHEA:10540]
  7,8-dihydroneopterin + O2 = 7,8-dihydroxanthopterin + glycolaldehyde + formate + H(+) [RHEA:45332]
Step 4 of 4: 2-amino-4-hydroxy-6-hydroxymethyldihydropteridine diphosphokinase (EC 2.7.6.3). Genes: folK (NONO_c04310, W5T7W8)
  6-hydroxymethyl-7,8-dihydropterin + ATP = (7,8-dihydropterin-6-yl)methyl diphosphate + AMP + H(+) [RHEA:11412]

Sub-pathway: 7,8-dihydrofolate from 2-amino-4-hydroxy-6-hydroxymethyl-7,8-dihydropteridine diphosphate and 4-aminobenzoate
Step 1 of 2: dihydropteroate synthase (EC 2.5.1.15). Genes: folP1 (NONO_c04290, W5T7R1)
  (7,8-dihydropterin-6-yl)methyl diphosphate + 4-aminobenzoate = 7,8-dihydropteroate + diphosphate [RHEA:19949]

Sub-pathway: 5,6,7,8-tetrahydrofolate from 7,8-dihydrofolate
Step 1 of 1: dihydrofolate reductase (EC 1.5.1.3). Genes: dfrA (NONO_c68280, W5TQD1)
  (6S)-5,6,7,8-tetrahydrofolate + NADP(+) = 7,8-dihydrofolate + NADPH + H(+) [RHEA:15009]

Not placed at a step:
Other members. Genes: folP2 (NONO_c64400, W5TPA9)
